Upstream protein: Cpt1a
Organism: Rattus norvegicus (translated from human by orthology)
Modification: phosphorylation
Evidence: text mining, prediction, high-throughput screens or automatic expansion of pathway diagrams; not curated as such by hand; the effect may be indirect
Protein name: Carnitine O-palmitoyltransferase 1, liver isoform

Proteins and sites reported downstream:
Dnm1l: Ser656 [REACH; PMID 34963686]